arsenate reduction (respiratory)

Organism: Zea mays CML103
Source: MaizeGDB_E2P2_CML103 E2P2 pathway table (computationally predicted pathway/genome database)

Identifier: PWY-4601
Pathway class: Anaerobic Respiration
Expected taxonomic range: Bacteria

Reactions in order:
1. arsenous acid + an oxidized electron carrier + H2O <=> arsenate + a reduced two electron carrier + 2 H+ (EC 1.20.99.1; 1.20.99.1-RXN)
   enzyme: arsenate reductase (donor), encoded by Zm00021ab000690, Zm00021ab026210, Zm00021ab026220, Zm00021ab026240, Zm00021ab399940

Genes (5): Zm00021ab000690, Zm00021ab026210, Zm00021ab026220, Zm00021ab026240, Zm00021ab399940
